MapMan bin: Photosynthesis > photophosphorylation > chlororespiration > NADH dehydrogenase-like (NDH) complex > electron donor-binding subcomplex E > component NdhV
Species: Calamus simplicifolius
Database: MapMan bin assignment (PLAZA 5.0)
Identifier: 1.1.8.1.5.4
Parent bin: Photosynthesis > photophosphorylation > chlororespiration > NADH dehydrogenase-like (NDH) complex > electron donor-binding subcomplex E

Genes assigned to this bin (2):
- CALSI_Maker00019707
- CALSI_Maker00038174
